MapMan bin: External stimuli response > symbiont > symbiosis signalling pathway > infection-specific kinase (RINRK)
Species: Setaria viridis
Database: MapMan bin assignment (PLAZA 5.0)
Identifier: 26.10.1.11
Parent bin: External stimuli response > symbiont > symbiosis signalling pathway

Genes assigned to this bin (3):
- LOC117857247 (probable leucine-rich repeat receptor-like protein kinase At1g68400)
- LOC117848631 (uncharacterized LOC117848631)
- LOC117843051 (probable inactive receptor kinase At5g67200)
